Pathway: Thiamine metabolism - Pyrobaculum sp. WP30
KEGG pathway pyw00730
Organism: Pyrobaculum sp. WP30 (Prokaryotes > Archaea > Thermoproteota > Pyrobaculum)
Genes are placed on KEGG's reference pathway by orthology. The organism may not use every step.
Class: Metabolism > Metabolism of cofactors and vitamins

Thiamine biosynthesis, archaea, AIR (+ NAD+) => TMP/TPP (module M00896, complete in this genome):
1) Glycine + NAD+ => ADP-5-ethyl-4-methylthiazole-2-carboxylate. NAD+ + Glycine + Hydrogen sulfide <=> Nicotinamide + ADP-5-ethyl-4-methylthiazole-2-carboxylate + 3 H2O (R12026, EC 2.4.2.59). Catalysed by sulfide-dependent adenosine diphosphate thiazole synthase: PYWP30_02101.
2) ADP-5-ethyl-4-methylthiazole-2-carboxylate => 2-(2-Carboxy-4-methylthiazol-5-yl)ethyl phosphate. Reaction R10711. No gene is listed for this step.
3) New starting compound: Aminoimidazole ribotide => 4-Amino-2-methyl-5-(phosphooxymethyl)pyrimidine. Aminoimidazole ribotide + S-Adenosyl-L-methionine <=> 4-Amino-2-methyl-5-(phosphooxymethyl)pyrimidine + 5'-Deoxyadenosine + L-Methionine + Formate + CO (R03472, EC 4.1.99.17). Catalysed by phosphomethylpyrimidine synthase: PYWP30_00355.
4) 4-Amino-2-methyl-5-(phosphooxymethyl)pyrimidine => 4-Amino-5-hydroxymethyl-2-methylpyrimidine diphosphate. ATP + 4-Amino-2-methyl-5-(phosphooxymethyl)pyrimidine <=> ADP + 4-Amino-5-hydroxymethyl-2-methylpyrimidine diphosphate (R04509, EC 2.7.4.7). Catalysed by hydroxymethylpyrimidine kinase / phosphomethylpyrimidine kinase / thiamine-phosphate diphosphorylase: PYWP30_02058.
5) 4-Amino-5-hydroxymethyl-2-methylpyrimidine diphosphate + 2-(2-Carboxy-4-methylthiazol-5-yl)ethyl phosphate => Thiamin monophosphate. 4-Amino-5-hydroxymethyl-2-methylpyrimidine diphosphate + 2-(2-Carboxy-4-methylthiazol-5-yl)ethyl phosphate <=> Thiamin monophosphate + Diphosphate + CO2 (R10712, EC 2.5.1.3). Catalysed by hydroxymethylpyrimidine kinase / phosphomethylpyrimidine kinase / thiamine-phosphate diphosphorylase: PYWP30_02058.
6) Thiamin monophosphate => Thiamin diphosphate. ATP + Thiamin monophosphate <=> ADP + Thiamin diphosphate (R00617, EC 2.7.4.16). Catalysed by thiamine-monophosphate kinase: PYWP30_00192.

Thiamine salvage pathway, HMP/HET => TMP (module M00899, partly present):
1) 5-(2-Hydroxyethyl)-4-methylthiazole => 4-Methyl-5-(2-phosphooxyethyl)thiazole. Reaction R04448. No gene is listed for this step.
2) New starting compound: 4-Amino-5-hydroxymethyl-2-methylpyrimidine => 4-Amino-2-methyl-5-(phosphooxymethyl)pyrimidine. ATP + 4-Amino-5-hydroxymethyl-2-methylpyrimidine <=> ADP + 4-Amino-2-methyl-5-(phosphooxymethyl)pyrimidine (R03471, EC 2.7.1.49). Catalysed by hydroxymethylpyrimidine kinase / phosphomethylpyrimidine kinase / thiamine-phosphate diphosphorylase: PYWP30_02058.
3) 4-Amino-2-methyl-5-(phosphooxymethyl)pyrimidine => 4-Amino-5-hydroxymethyl-2-methylpyrimidine diphosphate. Reaction R04509 (PYWP30_02058), as in step 4 of module M00896.
4) 4-Amino-5-hydroxymethyl-2-methylpyrimidine diphosphate + 4-Methyl-5-(2-phosphooxyethyl)thiazole => Thiamin monophosphate. 4-Amino-5-hydroxymethyl-2-methylpyrimidine diphosphate + 4-Methyl-5-(2-phosphooxyethyl)thiazole <=> Diphosphate + Thiamin monophosphate (R03223, EC 2.5.1.3). Catalysed by hydroxymethylpyrimidine kinase / phosphomethylpyrimidine kinase / thiamine-phosphate diphosphorylase: PYWP30_02058.

Further reactions:
  Adenylyl-[sulfur-carrier protein] => Thiocarboxy-[sulfur-carrier protein]. [Enzyme]-S-sulfanylcysteine + Adenylyl-[sulfur-carrier protein] + Reduced acceptor <=> AMP + Thiocarboxy-[sulfur-carrier protein] + [Enzyme]-cysteine + Acceptor (R07461, EC 2.8.1.4). Catalysed by tRNA uracil 4-sulfurtransferase: PYWP30_01392.
  Thiamin diphosphate => Thiamin monophosphate. Thiamin diphosphate + H2O <=> Thiamin monophosphate + Orthophosphate (R00615, EC 3.6.1.15). Catalysed by nucleoside-triphosphatase: PYWP30_01673.
  Thiamin diphosphate => Thiamin triphosphate. Thiamin diphosphate + ADP <=> Thiamin triphosphate + AMP (R11319, EC 2.7.4.3). Catalysed by adenylate kinase: PYWP30_00752.
  Thiamine => 4-Amino-5-hydroxymethyl-2-methylpyrimidine + 5-(2-Hydroxyethyl)-4-methylthiazole. Thiamine + H2O <=> 4-Amino-5-hydroxymethyl-2-methylpyrimidine + 5-(2-Hydroxyethyl)-4-methylthiazole + H+ (R02133, EC 3.5.99.2). Catalysed by thiaminase (transcriptional activator TenA): PYWP30_02099.
  4-Amino-5-aminomethyl-2-methylpyrimidine => 4-Amino-5-hydroxymethyl-2-methylpyrimidine. 4-Amino-5-aminomethyl-2-methylpyrimidine + H2O <=> 4-Amino-5-hydroxymethyl-2-methylpyrimidine + Ammonia (R09993, EC 3.5.99.2). Catalysed by thiaminase (transcriptional activator TenA): PYWP30_02099.

Compounds on the reference map, across all species:
NAD+; Pyridoxal phosphate; Pyruvate; Glycine; Thiamin diphosphate; L-Tyrosine; L-Cysteine; D-Glyceraldehyde 3-phosphate; Thiamine; Thiamin monophosphate; 4-Amino-5-hydroxymethyl-2-methylpyrimidine; Thiamine acetic acid; Thiamin triphosphate; Aminoimidazole ribotide; 5-(2-Hydroxyethyl)-4-methylthiazole; 4-Methyl-5-(2-phosphooxyethyl)thiazole; 4-Amino-2-methyl-5-(phosphooxymethyl)pyrimidine; 4-Amino-5-hydroxymethyl-2-methylpyrimidine diphosphate; Thiamine aldehyde; 1-Deoxy-D-xylulose 5-phosphate; Iminoglycine; Sulfur-carrier protein; [Enzyme]-cysteine; [Enzyme]-S-sulfanylcysteine; Adenylyl-[sulfur-carrier protein]; Thiocarboxy-[sulfur-carrier protein]; N-Formyl-4-amino-5-aminomethyl-2-methylpyrimidine; 2-[(2R,5Z)-2-Carboxy-4-methylthiazol-5(2H)-ylidene]ethyl phosphate; 2-(2-Carboxy-4-methylthiazol-5-yl)ethyl phosphate; 4-Amino-5-aminomethyl-2-methylpyrimidine; ADP-5-ethyl-4-methylthiazole-2-carboxylate

Modules complete in this genome:
  Thiamine biosynthesis, archaea, AIR (+ NAD+) => TMP/TPP (M00896)

Related pathways:
  Glycolysis / Gluconeogenesis; Purine metabolism; Glycine, serine and threonine metabolism; Cysteine and methionine metabolism; Phenylalanine, tyrosine and tryptophan biosynthesis; Vitamin B6 metabolism
